Organism: Gossypium hirsutum
Source: MapMan bin assignment (PLAZA 5.0)

Large subunit (6):
Gohir.A09G059700, Gohir.A09G059800, Gohir.A09G227100, Gohir.D09G059000, Gohir.D09G059100, Gohir.D09G228100

Small subunit (5):
Gohir.A04G110300, Gohir.D02G191900, Gohir.D04G150500, Gohir.A03G168700, Gohir.D04G150600

MapMan bin: Clade-specific metabolism > Brassicaceae > glucosinolate biosynthesis > methylthioalkylmalate isomerase heterodimer
Identifier: 30.1.1.3
Parent bin: Clade-specific metabolism > Brassicaceae > glucosinolate biosynthesis
Child terms with annotated genes: Clade-specific metabolism > Brassicaceae > glucosinolate biosynthesis > methylthioalkylmalate isomerase heterodimer > large subunit (6); Clade-specific metabolism > Brassicaceae > glucosinolate biosynthesis > methylthioalkylmalate isomerase heterodimer > small subunit (5)
